Organism: Zea mays CML228
Source: MaizeGDB_E2P2_CML228 E2P2 pathway table (computationally predicted pathway/genome database)

Reaction steps:
1. 2 L-arginine + 3 NADPH + H+ + 4 dioxygen => 2 L-citrulline + 2 nitric oxide + 3 NADP+ + 4 H2O (EC 1.14.13.39)
   enzyme: nitric-oxide synthase (NADPH), encoded by Zm00022ab087370, Zm00022ab198730, Zm00022ab212460, Zm00022ab316490
   follows step 3
2. L-aspartate + L-citrulline + ATP => H+ + L-arginino-succinate + diphosphate + AMP (EC 6.3.4.5)
   enzyme: argininosuccinate synthase, encoded by Zm00022ab417990
3. L-arginino-succinate => L-arginine + fumarate (EC 4.3.2.1)
   enzyme: argininosuccinate lyase, encoded by Zm00022ab401450

Genes (6): Zm00022ab087370, Zm00022ab198730, Zm00022ab212460, Zm00022ab316490, Zm00022ab417990, Zm00022ab401450

The pathway described above is: nitric oxide biosynthesis II (mammals)

Identifier: PWY-4983
Synonyms: L-citrulline-NO cycle; L-citrulline-nitric oxide cycle
Pathway class: L-arginine Degradation; Nitric Oxide Biosynthesis; L-arginine Biosynthesis
Evidence in the reference record: computational

Summary (from the reference record of this pathway):
General background: The metabolism of L-arginine comprises various pathways that overlap and interconnect with each other such as the arginine biosynthesis II (acetyl cycle), urea cycle and the citrulline-nitric oxide cycle (this pathway). Nitric oxide (NO), the main product of this cycle, has been established for some time as a unique type of biological messenger in animal cells [PMID 17513437]. Moreover, also plants have been shown to produce NO in a variety of biochemical and chemical processes. NO has been reported to play an important role in signal transduction pathways and is included in such vital physiological responses as modulation of hormonal, wounding and defense responses, and regulation of cell death [PMID 11286923] [PMID 15231269]. About the pathway: The biosynthesis of NO in both plants and animals is primarily catalyzed by nitric oxide synthase (NOS). The debate whether or not NOS exists and operates in plants is ongoing. However, a nitric oxide synthase (AtNOS1) producing NO while converting L-arginine to citrulline has been identified and partially characterized in Arabidopsis thaliana [PMID 14526079]. Nevertheless, the controversies about the enzyme [PMID 17030145] demands further investigation to shed light on biosynthesis and regulation of NO production in plants. Argininosuccinate synthetase (ASS, EC 6.3.4.5) catalyses the condensation of citrulline and aspartate to form argininosuccinate, the immediate precursor of arginine. This enzyme has not yet been identified in Arabidopsis thaliana but the presence of argininosuccinate in Arabidopsis substantiates the existence of the reaction. The final step, the reversible conversion of argininosuccinate to arginate and fumarate catalyzed by the argininosuccinate lyase has been demonstrated in Arabidopsis; the enzyme was partially purified and characterized from Arabidopsis leaves [PMID 17651442]. This enzyme, together with argininosuccinate synthetase is also constituent of the arginine biosynthesis and the urea cycle indicating the complex regulation of these pathways in plants.
